Protein modification > protein folding
Cardamine hirsuta, MapMan bin assignment (PLAZA 5.0)

Identifier: 18.13
Parent bin: Protein modification
Child terms with annotated genes: Protein modification > protein folding > protein folding catalyst (Cyclophilin) (22); Protein modification > protein folding > protein folding catalyst (FKBP) (21); Protein modification > protein folding > nascent polypeptide chaperone (TF) (1); Protein modification > protein folding > peptidyl-prolyl isomerase (Parvulin) (3)

Protein modification > protein folding > protein folding catalyst (Cyclophilin) (22):
CARHR000410 CARHR075480 CARHR090580 CARHR106170 CARHR106810 CARHR111960 CARHR123200 CARHR130370 CARHR133420 CARHR151580 CARHR166010 CARHR166140 CARHR172380 CARHR200350 CARHR240340 CARHR241070 CARHR243160 CARHR243240 CARHR272620 CARHR280050 CARHR291570 CARHR294440

Protein modification > protein folding > protein folding catalyst (FKBP) (21):
- CARHR183430
- CARHR234140
- CARHR101590
- CARHR165580
- CARHR161760
- CARHR200020
- CARHR086870
- CARHR226600
- CARHR247010
- CARHR183440
- CARHR066720
- CARHR170690
- CARHR138670
- CARHR232750
- CARHR278290
- CARHR176290
- CARHR018740
- CARHR021230
- CARHR084560
- CARHR101570
- CARHR163910

Protein modification > protein folding > nascent polypeptide chaperone (TF) (1):
CARHR268580

Protein modification > protein folding > peptidyl-prolyl isomerase (Parvulin) (3):
- CARHR025420
- CARHR108530
- CARHR193590
